# RNA processing > organelle machinery > RNA modification > C-to-U RNA editing > PPR-type RNA editing factor activities > RNA editing factor (SEL1/PDM1)

Organism: Solanum lycopersicum
Source: MapMan bin assignment (MapMan store resource 539)

Genes assigned to this bin (1):
- LOC101247638 (pentatricopeptide repeat-containing protein)

Identifier: 16.6.2.2.4.39
Parent bin: RNA processing > organelle machinery > RNA modification > C-to-U RNA editing > PPR-type RNA editing factor activities
